One subsystem of EMBL GEMs Cardinium endosymbiont cBtQ1 of Bemisia tabaci, a genome-scale metabolic model of Cardinium endosymbiont cBtQ1 of Bemisia tabaci: 5 reactions and 2 genes.
The model file names no subsystems; reactions are grouped by the subsystem or pathway that their identifiers have in BiGG, VMH, KEGG or MetaCyc, so a group may be only a fragment of its pathway.

reaction | equation | compartment | EC | gene rule | PMID
Dihydroxy acid dehydratase  2 3 dihydroxy 3 methylpentanoate | (R)-2,3-Dihydroxy-3-methylpentanoate => H2O + R 2 Oxo 3 methylpentanoate | cytosol | - | - | -
Isoleucine dehydrogenase | H2O + L-Isoleucine + Nicotinamide adenine dinucleotide <=> H+ + Nicotinamide adenine dinucleotide - reduced + Ammonium + R 2 Oxo 3 methylpentanoate | cytosol | 1.4.1.20, 1.4.1.9 | WP_034577056.1 | -
Imidazolonepropionase | H2O + 4-Imidazolone-5-propanoate => N-Formimidoyl-L-glutamate | cytosol | 3.5.2, 3.5.2.7 | - | -
O succinylhomoserine lyase  methanethiol | O-Succinyl-L-homoserine + Methanethiol => H+ + L-Methionine + Succinate | cytosol | 4.2.99.9 | - | -
Tryptophanase  L cysteine | L-Cysteine + H2O => H+ + Hydrogen sulfide + Ammonium + Pyruvate | cytosol | 4.4.1.1, 4.4.1.28, 4.4.1.8 | WP_051602217.1 | -

Subsystem: Amino acids and related molecules